Pathway: One carbon pool by folate - Xenorhabdus taiwanensis
KEGG pathway xta00670
Organism: Xenorhabdus taiwanensis (Prokaryotes > Bacteria > Enterobacteria > Xenorhabdus)
Genes are placed on KEGG's reference pathway by orthology. The organism may not use every step.
Only part of this genome's gene assignments is listed here.
Class: Metabolism > Metabolism of cofactors and vitamins

## Reactions
  5,10-Methylenetetrahydrofolate <=> 5,10-Methenyltetrahydrofolate. 5,10-Methylenetetrahydrofolate + NADP+ <=> 5,10-Methenyltetrahydrofolate + NADPH (R01220, EC 1.5.1.5). Catalysed by methylenetetrahydrofolate dehydrogenase (NADP+) / methenyltetrahydrofolate cyclohydrolase: folD (TCT1_07560).
  5,10-Methenyltetrahydrofolate <=> 10-Formyltetrahydrofolate. 5,10-Methenyltetrahydrofolate + H2O <=> 10-Formyltetrahydrofolate + H+ (R01655, EC 3.5.4.9). Catalysed by methylenetetrahydrofolate dehydrogenase (NADP+) / methenyltetrahydrofolate cyclohydrolase: folD.
  L-Cystathionine => L-Cysteine. L-Cystathionine + H2O <=> L-Cysteine + Ammonia + 2-Oxobutanoate (R01001, EC 4.4.1.1). Catalysed by cystathionine gamma-lyase: TCT1_28800.
  Choline => Betaine aldehyde. Choline + Acceptor <=> Betaine aldehyde + Reduced acceptor (R01025, EC 1.1.99.1). Catalysed by choline dehydrogenase: betA (TCT1_10360).
  L-Methionine => S-Adenosyl-L-methionine. Orthophosphate + Diphosphate + S-Adenosyl-L-methionine <=> ATP + L-Methionine + H2O (R00177, EC 2.5.1.6). Catalysed by S-adenosylmethionine synthetase: metK (TCT1_28920).
  Tetrahydrofolate <=> 5,10-Methylenetetrahydrofolate. [Protein]-S8-aminomethyldihydrolipoyllysine + Tetrahydrofolate <=> Dihydrolipoylprotein + 5,10-Methylenetetrahydrofolate + Ammonia (R04125, EC 2.1.2.10). Catalysed by glycine cleavage system T protein (aminomethyltransferase): gcvT (TCT1_28050).
  Dihydrofolate <=> Tetrahydrofolate. Tetrahydrofolate + NAD+ <=> Dihydrofolate + NADH + H+ (R00936, EC 1.5.1.3). Catalysed by dihydrofolate reductase: folA (TCT1_31890).
  Dihydrofolate <=> Tetrahydrofolate. Tetrahydrofolate + NADP+ <=> Dihydrofolate + NADPH + H+ (R00939, EC 1.5.1.3). Catalysed by dihydrofolate reductase: folA.
  5,10-Methylenetetrahydrofolate => 5-Methyltetrahydrofolate. 5-Methyltetrahydrofolate + NAD+ <=> 5,10-Methylenetetrahydrofolate + NADH + H+ (R07168, EC 1.5.1.54). Catalysed by methylenetetrahydrofolate reductase (NADH): metF (TCT1_34900).
  5,10-Methenyltetrahydrofolate => Folinic acid. Folinic acid <=> 5,10-Methenyltetrahydrofolate + H2O (R02300, EC 2.1.2.10). Catalysed by glycine cleavage system T protein (aminomethyltransferase): gcvT.
  10-Formyltetrahydrofolate => Tetrahydrofolate. 10-Formyltetrahydrofolate + H2O <=> Formate + Tetrahydrofolate (R00944, EC 3.5.1.10). Catalysed by formyltetrahydrofolate deformylase: purU (TCT1_18660).
  10-Formyltetrahydrofolate <=> Tetrahydrofolate. 10-Formyltetrahydrofolate + 1-(5'-Phosphoribosyl)-5-amino-4-imidazolecarboxamide <=> Tetrahydrofolate + 1-(5'-Phosphoribosyl)-5-formamido-4-imidazolecarboxamide (R04560, EC 2.1.2.3). Catalysed by phosphoribosylaminoimidazolecarboxamide formyltransferase / IMP cyclohydrolase: purH (TCT1_02970).
  Folate => Tetrahydrofolate. Tetrahydrofolate + 2 NAD+ <=> Folate + 2 NADH + 2 H+ (R00937, EC 1.5.1.3). Catalysed by dihydrofolate reductase: folA.
  Folate => Tetrahydrofolate. Tetrahydrofolate + 2 NADP+ <=> Folate + 2 NADPH + 2 H+ (R00940, EC 1.5.1.3). Catalysed by dihydrofolate reductase: folA.
  Folate <=> Dihydrofolate. Dihydrofolate + NAD+ <=> Folate + NADH + H+ (R02235, EC 1.5.1.3). Catalysed by dihydrofolate reductase: folA.
  Folate <=> Dihydrofolate. Dihydrofolate + NADP+ <=> Folate + NADPH + H+ (R02236, EC 1.5.1.3). Catalysed by dihydrofolate reductase: folA.

## Other genes on the map
  lpdA (TCT1_28250): dihydrolipoyl dehydrogenase [K00382; EC 1.8.1.4]
